Coenzyme A biosynthesis in Mesobacillus subterraneus

Class: Cofactor biosynthesis. Proteins placed by automatic annotation (unreviewed entries).

Sub-pathway: CoA from (R)-pantothenate
Step 1 of 5: pantothenate kinase (EC 2.7.1.33). Genes: coaX (UB32_05650, A0A0D6ZCC4)
  (R)-pantothenate + ATP = (R)-4'-phosphopantothenate + ADP + H(+) [RHEA:16373]
Step 3 of 5: phosphopantothenoylcysteine decarboxylase (EC 4.1.1.36); phosphopantothenate--cysteine ligase (CTP) (EC 6.3.2.5). Genes: coaBC (UB32_12685, A0A0D6Z7T3)
  N-[(R)-4-phosphopantothenoyl]-L-cysteine + H(+) = (R)-4'-phosphopantetheine + CO2 [RHEA:16793]
  (R)-4'-phosphopantothenate + L-cysteine + CTP = N-[(R)-4-phosphopantothenoyl]-L-cysteine + CMP + diphosphate + H(+) [RHEA:19397]
Step 4 of 5: pantetheine-phosphate adenylyltransferase (EC 2.7.7.3). Genes: coaD (UB32_14495, A0A0D6Z8I1)
  (R)-4'-phosphopantetheine + ATP + H(+) = 3'-dephospho-CoA + diphosphate [RHEA:19801]
Step 5 of 5: dephospho-CoA kinase (EC 2.7.1.24). Genes: coaE (UB32_10020, A0A0D6ZC18)
  3'-dephospho-CoA + ATP = ADP + CoA + H(+) [RHEA:18245]
